Organism: Tripterygium wilfordii
Source: MapMan bin assignment (PLAZA 5.0)

ATP-binding component CcmA (1):
TWI34G0114

Component CcmC (1):
TWI15G0311

MapMan bin: Cellular respiration > oxidative phosphorylation > cytochrome c > CCM cytochrome c maturation system (system I) > CcmABC complex
Identifier: 2.4.4.2.1
Parent bin: Cellular respiration > oxidative phosphorylation > cytochrome c > CCM cytochrome c maturation system (system I)
Child terms with annotated genes: Cellular respiration > oxidative phosphorylation > cytochrome c > CCM cytochrome c maturation system (system I) > CcmABC complex > ATP-binding component CcmA (1); Cellular respiration > oxidative phosphorylation > cytochrome c > CCM cytochrome c maturation system (system I) > CcmABC complex > component CcmC (1)
